Pathway: Fluorobenzoate degradation - Paracoccus saliphilus
KEGG pathway psap00364
Organism: Paracoccus saliphilus (Prokaryotes > Bacteria > Alphaproteobacteria > Paracoccus)
Derived from the reference map by orthology, which does not show that the pathway is active here.
Class: Metabolism > Xenobiotics biodegradation and metabolism

Reactions:
* 2-Bromomaleylacetate => 2-Maleylacetate. 2-Bromomaleylacetate + NADH + H+ <=> 2-Maleylacetate + NAD+ + Bromide (R07781, EC 1.3.1.32). Catalysed by maleylacetate reductase: JHX88_11225.
* Bromoxynil => 3,5-Dibromo-4-hydroxybenzamide. Bromoxynil + H2O <=> 3,5-Dibromo-4-hydroxybenzamide (R07780, EC 4.2.1.84). Catalysed by nitrile hydratase subunit alpha: nthA (JHX88_12315); nitrile hydratase subunit beta: nthB (JHX88_12310).

Other genes on the map:
* JHX88_11220: 6-chlorohydroxyquinol-1,2-dioxygenase [K04098; EC 1.13.11.37]
